Gut microbiome atlas model msp_1233: Riboflavin metabolism
Organism: unclassified RF39 Mollicutes (metagenomic species pangenome msp_1233)
4 reactions.
The model file names no subsystems; reactions are grouped by the subsystem or pathway that their identifiers have in BiGG, VMH, KEGG or MetaCyc, so a group may be only a fragment of its pathway.

1. pyrimidine phosphatase (rxn05039), EC 3.1.3.-
   H2O + 5-Amino-6--5-phosphoribitylaminouracil => Phosphate + H+ + 4--1-D-Ribitylamino-5-aminouracil  (cytosol)

2. ATP:FMN adenylyltransferase (rxn00122), EC 2.7.7.2
   ATP + FMN => PPi + FAD  (cytosol)

3. Riboflavin-5-phosphate phosphohydrolase (acid optimum) (rxn00391), EC 3.1.3.2
   H2O + FMN => Phosphate + H+ + Riboflavin  (cytosol)

4. ATP:riboflavin 5'-phosphotransferase (rxn00392), EC 2.7.1.26
   ATP + Riboflavin => ADP + FMN  (cytosol)